Organism: Drosophila melanogaster

Inferred computationally, by protein orthology, from the curated human pathway; names of forms and residue numbers follow that pathway's proteins.

Steps in order:

1. p-T,Y MAPKs dimerize
2 p-T,Y MAPKs -> p-ERK dimer
Compartment: cytosol
Where:
  p-T,Y MAPKs = any of p-T202,Y204-MAPK3 (rl), p-T185,Y187-MAPK1 (rl)
  p-T202,Y204-MAPK3 (rl): with O-phospho-L-threonine at 202, O4'-phospho-L-tyrosine at 204
  p-T185,Y187-MAPK1 (rl): with O-phospho-L-threonine at 185, O4'-phospho-L-tyrosine at 187
  p-ERK dimer = any of p-T202, Y204 MAPK3 dimer, p-T185,Y187 MAPK1 dimer
  p-T202, Y204 MAPK3 dimer = complex of 2 p-T202,Y204-MAPK3 (rl)
  p-T185,Y187 MAPK1 dimer = complex of 2 p-T185,Y187-MAPK1 (rl)
References, PMID: 22569528, 18775330, 8394845, 9604935, 15546878, 19920141, 19279408, 1545823
Follows, from another pathway: Dissociation of phosphorylated MAP2Ks and MAPKs; Dissociation of RAS:RAF complex; Dissociation of p-T,Y-MAPK3:MAP2K1; Dissociation of p-T,Y-MAPK1:p-S,T-MAP2K2
Followed by: step 2, step 3
Leads on, in another pathway, to: Activated ERK1/2 threonine-phosphorylates FGFR4-associated FRS2; Activated ERK1/2 threonine-phosphorylates FGFR1-associated FRS2; Activated ERK1/2 threonine-phosphorylates FGFR2-associated FRS2; p-T,Y MAPK dimers translocate to nucleus; Activated ERK1/2 threonine-phosphorylates FGFR3-associated FRS2; PTPN7 binds p-T,Y-MAPK; MAPKs phosphorylate ETS1 and ETS2

2. Phosphorylated MAPKs translocate into the nucleus
p-T,Y MAPK monomers and dimers [cytosol] -> p-T,Y MAPK monomers and dimers [nucleoplasm]
Where:
  p-T,Y MAPK monomers and dimers = any of p-ERK dimer, p-T,Y MAPKs
References, PMID: 22569528, 8394845, 18775330, 10508167, 9604935, 15546878, 19279408, 19920141, 11546808, 12032311, 1545823, 9927426
Leads on, in another pathway, to: MAPK3 (ERK1) and MAPK1 (ERK2) phosphorylate CEBPB; ERK1/2 phosphorylates MSK1; c-FOS activation by phospho ERK1/2; ERK1/2/5 activate RSK1/2/3; Phosphorylated MAPKs phosphorylate ATF-2

3. Cytosolic DUSPs dephosphorylate MAPKs
H2O + p-T,Y MAPK monomers and dimers -> MAPK monomers and dimers + Pi
Compartment: cytosol
Catalyst: cytosolic MAPK DUSPs, protein tyrosine/serine/threonine phosphatase activity (EC 3.1.3)
Where:
  MAPK monomers and dimers = any of MAPKs, MAPK1 dimer, MAPK3 dimer
  MAPKs = any of MAPK1 (rl), MAPK3 (rl)
  MAPK1 dimer = complex of 2 MAPK1 (rl)
  MAPK3 dimer = complex of 2 MAPK3 (rl)
  cytosolic MAPK DUSPs = any of Mkp3(1-381), puc
References, PMID: 22569528, 20463170, 17208316

Genes (sub-pathways included) (5): Cdk1, Dsor1, Mkp3, puc, rl

Pathway: RAF-independent MAPK1/3 activation
Reactome R-DME-112409; GO: ERK1 and ERK2 cascade (GO:0070371)

Part of: ERK1/ERK2 pathway
Child pathways:
- MAPK1 (ERK2) activation
- MAPK3 (ERK1) activation

References, PMID: 10655059, 22569528, 17112607, 19520853, 22535895, 15659800, 25378393, 23954936, 21135874, 16393692, 16377629, 18199641